A KEGG organism pathway
Organism: Chaetura pelagica (chimney swift) (Eukaryotes > Animals > Birds > other Neoaves)
Projected from a reference pathway through KEGG orthologs, so not all of it need apply to this organism.

Reaction sequence 1
Step 1: Propanoyl-CoA => (S)-Methylmalonyl-CoA. ATP + Propanoyl-CoA + HCO3- <=> ADP + Orthophosphate + (S)-Methylmalonyl-CoA (R01859, EC 6.4.1.3). Catalysed by propionyl-CoA carboxylase alpha subunit: PCCA (104389034); propionyl-CoA carboxylase beta subunit: PCCB (104385095).
Step 2: (S)-Methylmalonyl-CoA <=> (R)-Methylmalonyl-CoA. (R)-Methylmalonyl-CoA <=> (S)-Methylmalonyl-CoA (R02765, EC 5.1.99.1). Catalysed by methylmalonyl-CoA/ethylmalonyl-CoA epimerase: MCEE (104385988).
Step 3: (R)-Methylmalonyl-CoA <=> Succinyl-CoA (R00833, EC 5.4.99.2). Catalysed by methylmalonyl-CoA mutase: MMUT (104395205).

Reaction sequence 2 (genes listed for only part of it)
Step 1: Propanoyl-CoA <=> Propenoyl-CoA. Electron-transferring flavoprotein + Propanoyl-CoA <=> Reduced electron-transferring flavoprotein + Propenoyl-CoA (R04432, EC 1.3.8.1). Catalysed by butyryl-CoA dehydrogenase: ACADS (104395181). Alternatively: Propanoyl-CoA + Oxygen <=> Propenoyl-CoA + Hydrogen peroxide (R12356, EC 1.3.3.6). Catalysed by acyl-CoA oxidase: ACOX3 (104391049), ACOX1 (104393238).
Step 2: Propenoyl-CoA <=> 3-Hydroxypropionyl-CoA. 3-Hydroxypropionyl-CoA <=> Propenoyl-CoA + H2O (R03045, EC 4.2.1.17). Catalysed by enoyl-CoA hydratase / 3-hydroxyacyl-CoA dehydrogenase / 3,2-trans-enoyl-CoA isomerase: EHHADH (104385120); enoyl-CoA hydratase / long-chain 3-hydroxyacyl-CoA dehydrogenase: HADHA (104392771).
Step 3: 3-Hydroxypropionyl-CoA => 3-Hydroxypropanoate. 3-Hydroxypropanoate + CoA <=> 3-Hydroxypropionyl-CoA + H2O (R03158, EC 3.1.2.4). Catalysed by 3-hydroxyisobutyryl-CoA hydrolase: HIBCH (104386625).
Step 4: 3-Hydroxypropanoate <=> 3-Oxopropanoate. Reaction R01608. No gene is listed for this step.
Step 5: 3-Oxopropanoate => Acetyl-CoA. 3-Oxopropanoate + CoA + NAD+ <=> Acetyl-CoA + CO2 + NADH + H+ (R00705, EC 1.2.1.18, 1.2.1.27). Catalysed by malonate-semialdehyde dehydrogenase (acetylating) / methylmalonate-semialdehyde dehydrogenase: ALDH6A1 (104385425). Alternatively: 3-Oxopropanoate + CoA + NADP+ <=> Acetyl-CoA + CO2 + NADPH + H+ (R00706, EC 1.2.1.18). Catalysed by malonate-semialdehyde dehydrogenase (acetylating) / methylmalonate-semialdehyde dehydrogenase: ALDH6A1.

Further reactions
- Propanoyl-CoA <=> Propionyladenylate. Propionyladenylate + CoA <=> AMP + Propanoyl-CoA (R00926, EC 6.2.1.1, 6.2.1.17). Catalysed by acetyl-CoA synthetase: 104385485, ACSS2 (104389395), ACSS1 (104395322); propionyl-CoA synthetase: ACSS3 (104398005).
- Propionyladenylate <=> Propanoate. ATP + Propanoate <=> Diphosphate + Propionyladenylate (R01354, EC 6.2.1.1, 6.2.1.17). Catalysed by acetyl-CoA synthetase: 104385485, ACSS2, ACSS1; propionyl-CoA synthetase: ACSS3.
- Thiamin diphosphate + 2-Oxobutanoate => 2-(alpha-Hydroxypropyl)thiamine diphosphate. 2-Oxobutanoate + Thiamin diphosphate <=> 2-(alpha-Hydroxypropyl)thiamine diphosphate + CO2 (R10996, EC 1.2.4.4). Catalysed by 2-oxoisovalerate dehydrogenase E1 component subunit beta: BCKDHB (104393569).
- 2-(alpha-Hydroxypropyl)thiamine diphosphate + Enzyme N6-(lipoyl)lysine <=> Enzyme N6-(S-propyldihydrolipoyl)lysine + Thiamin diphosphate (R10997, EC 1.2.4.4). Catalysed by 2-oxoisovalerate dehydrogenase E1 component subunit beta: BCKDHB.
- Enzyme N6-(S-propyldihydrolipoyl)lysine => Enzyme N6-(dihydrolipoyl)lysine + Propanoyl-CoA. Propanoyl-CoA + Enzyme N6-(dihydrolipoyl)lysine <=> CoA + Enzyme N6-(S-propyldihydrolipoyl)lysine (R10998, EC 2.3.1.168). Catalysed by 2-oxoisovalerate dehydrogenase E2 component (dihydrolipoyl transacylase): DBT (104396877).
- Enzyme N6-(dihydrolipoyl)lysine => Enzyme N6-(lipoyl)lysine. Enzyme N6-(dihydrolipoyl)lysine + NAD+ <=> Enzyme N6-(lipoyl)lysine + NADH + H+ (R07618, EC 1.8.1.4). Catalysed by dihydrolipoyl dehydrogenase: DLD (104387982).
- beta-Alanine <=> 3-Oxopropanoate. beta-Alanine + 2-Oxoglutarate <=> 3-Oxopropanoate + L-Glutamate (R00908, EC 2.6.1.19). Catalysed by 4-aminobutyrate aminotransferase / (S)-3-amino-2-methylpropionate transaminase: ABAT (104386831).
- Acetyl-CoA => Malonyl-CoA. ATP + Acetyl-CoA + HCO3- <=> ADP + Orthophosphate + Malonyl-CoA (R00742, EC 6.4.1.2). Catalysed by acetyl-CoA carboxylase / biotin carboxylase 2: ACACB (104388037); acetyl-CoA carboxylase / biotin carboxylase 1: ACACA (104398890).
- Malonyl-CoA => Acetyl-CoA. Malonyl-CoA <=> Acetyl-CoA + CO2 (R00233, EC 4.1.1.9). Catalysed by malonyl-CoA decarboxylase: MLYCD (104396414).
- (S)-Methylmalonyl-CoA => Propanoyl-CoA. (S)-Methylmalonyl-CoA <=> Propanoyl-CoA + CO2 (R00923, EC 4.1.1.-). Catalysed by ethylmalonyl-CoA/methylmalonyl-CoA decarboxylase: ECHDC1 (104390034).
- (S)-Methylmalonate semialdehyde => Propanoyl-CoA. (S)-Methylmalonate semialdehyde + CoA + NAD+ <=> Propanoyl-CoA + CO2 + NADH + H+ (R00935, EC 1.2.1.27). Catalysed by malonate-semialdehyde dehydrogenase (acetylating) / methylmalonate-semialdehyde dehydrogenase: ALDH6A1.
- Succinate <=> Succinyl-CoA. GTP + Succinate + CoA <=> GDP + Orthophosphate + Succinyl-CoA (R00432, EC 6.2.1.4). Catalysed by succinyl-CoA synthetase alpha subunit: SUCLG1 (104386936); succinyl-CoA synthetase beta subunit: SUCLG2 (104388085), SUCLA2 (104389996).
- 2-Hydroxybutanoic acid <=> 2-Oxobutanoate. 2-Hydroxybutanoic acid + NAD+ <=> 2-Oxobutanoate + NADH + H+ (R01000, EC 1.1.1.27). Catalysed by L-lactate dehydrogenase: 104386736.

Compounds on the reference map, across all species
Acetyl-CoA; Oxaloacetate; Succinate; Thiamin diphosphate; Malonyl-CoA; Succinyl-CoA; beta-Alanine; Propanoyl-CoA; 2-Oxobutanoate; Glycerone phosphate; Propanoate; (S)-Lactate; 3-Oxopropanoate; (S)-Lactaldehyde; Propanal; Acrylic acid; Methylglyoxal; Propane-1,2-diol; (S)-Methylmalonyl-CoA; Propynoate; Lactoyl-CoA; Propenoyl-CoA; 3-Hydroxypropanoate; (R)-Methylmalonyl-CoA; Methylmalonate; 2-Methylcitrate; beta-Alanyl-CoA; Propanoyl phosphate; (Z)-But-2-ene-1,2,3-tricarboxylate; (2S,3R)-3-Hydroxybutane-1,2,3-tricarboxylate; Hydroxyacetone; 3-Hydroxypropionyl-CoA; Propane-1-ol; Propionyladenylate; 2-Hydroxybutanoic acid; 3-Oxopropionyl-CoA; (S)-Methylmalonate semialdehyde; Enzyme N6-(lipoyl)lysine; Enzyme N6-(dihydrolipoyl)lysine; 2-(alpha-Hydroxypropyl)thiamine diphosphate; Enzyme N6-(S-propyldihydrolipoyl)lysine; 2-Methyl-trans-aconitate

This pathway is Propanoate metabolism - Chaetura pelagica (chimney swift).
KEGG pathway cpea00640
Class: Metabolism > Carbohydrate metabolism

Modules complete in this genome
- Propanoyl-CoA metabolism, propanoyl-CoA => succinyl-CoA (M00741)

Related pathways
- Glycolysis / Gluconeogenesis; Citrate cycle (TCA cycle); Glycine, serine and threonine metabolism; Cysteine and methionine metabolism; Valine, leucine and isoleucine degradation; beta-Alanine metabolism; Pyruvate metabolism; Pantothenate and CoA biosynthesis
